16S rRNA modification in Odoribacter splanchnicus DSM 20712

Genome GCF_000190535.1 (Bacteroidota); 10 of 16 orthologous groups present.

- RsmA, 16S rRNA A1518 and A1519 N6-dimethyltransferase RsmA/KsgA/DIM1 (COG0030; EC 2.1.1.182): ODOSP_RS00745 (WP_041557088.1, 261 aa)
- RsmB, 16S rRNA C967 or C1407 C5-methylase, RsmB/RsmF family (COG0144; EC 2.1.1.176): ODOSP_RS17780 (WP_013613661.1, 455 aa)
- RsmD, 16S rRNA G966 N2-methylase RsmD (COG0742; EC 2.1.1.171): ODOSP_RS09610 (WP_013612132.1, 177 aa)
- RsmE, 16S rRNA U1498 N3-methylase RsmE (COG1385; EC 2.1.1.193): ODOSP_RS11035 (WP_013612386.1, 234 aa)
- RsmG, 16S rRNA G527 N7-methylase RsmG (COG0357; EC 2.1.1.170): ODOSP_RS00755 (WP_041557089.1, 206 aa)
- RmsH, 16S rRNA C1402 N4-methylase RsmH (COG0275; EC 2.1.1.199): ODOSP_RS06715 (WP_013611612.1, 302 aa)
- RsmI, 16S rRNA C1402 (ribose-2'-O) methylase RsmI (COG0313; EC 2.1.1.198): ODOSP_RS03495 (WP_013611027.1, 239 aa), ODOSP_RS11460 (WP_013612465.1, 240 aa)
- RimM, 16S rRNA maturation factor RimM (COG0806): ODOSP_RS12040 (WP_013612575.1, 177 aa)
- RsuA, 16S rRNA U516 or 23S rRNA U2605 pseudouridylate synthase RsuA (COG1187; EC 5.4.99.19): ODOSP_RS04890 (WP_013611278.1, 407 aa)
- YbeY, 16S rRNA maturation RNase YbeY (COG0319): ODOSP_RS13730 (WP_013612904.1, 143 aa)
Not found in this genome: RsmC (COG2813), IMP4 (COG2136), Nop10 (COG2260), Tsr3 (COG2042), GAR1 (COG3277), RlmE (COG0293)
